# Axon guidance - Sorex araneus (European shrew)
KEGG pathway sara04360
Organism: Sorex araneus (European shrew) (Eukaryotes > Animals > Mammals > Eulipotyphla)
Derived from the reference map by orthology, which does not show that the pathway is active here.
Class: Organismal Systems > Development and regeneration

Interactions and regulation (reference wiring, genes placed by orthology):
  NTNG1 binds LRRC4C.
  NTN1 activates DCC and the complex of DCC + UNC5A group (UNC5A, UNC5C, UNC5B, UNC5D).
  DCC activates PLCG1/PLCG2.
  DCC activates PTK2 by phosphorylation.
  DCC binds NCK1.
  NCK1 binds PAK1 group (PAK1, PAK2, PAK3, PAK4, PAK5, PAK6).
  PTK2 activates FYN and SRC.
  SRC activates RAC1/RAC2/RAC3 and CDC42.
  CDC42 activates PAK1 group and ABLIM3/ABLIM1/ABLIM2.
  RAC1/RAC2/RAC3 activates PAK1 group and ABLIM3/ABLIM1/ABLIM2.
  FYN activates RAC1/RAC2/RAC3 and CDC42.
  FYN inhibits RHOA/101557527 [RHOA].
  RHOA/101557527 [RHOA] activates ROCK1/ROCK2.
  PLCG1/PLCG2 indirectly activates Calcium cation.
  Calcium cation activates PPP3CA group (PPP3CA, PPP3CB, PPP3CC, PPP3R2, PPP3R1).
  PPP3CA group activates NFATC2/NFATC3/NFATC4 by dephosphorylation.
  NTNG2 binds LRRC4.
  RGMA activates NEO1.
  NEO1 activates PTK2.
  NEO1 binds ARHGEF12.
  PTK2 indirectly activates RHOA/101557527 [RHOA].
  ROCK1/ROCK2 activates MYL9/101537367 [MYL12]/101537980 [MYL12] by phosphorylation.
  PTK2 activates DCC and UNC5A group by phosphorylation.
  UNC5A group binds PTPN11/101556236 [PTPN11].
  SRC activates DCC and UNC5A group by phosphorylation.
  EFNA5 group (EFNA5, EFNA3, EFNA1, EFNA2) activates RASA1, FYN and EPHA1 group (EPHA1, EPHA2, EPHA3, EPHA4, EPHA5, EPHA6, EPHA7, EPHA8).
  EPHA1 group activates ABL1, RASA1 and NGEF.
  NGEF activates RHOA/101557527 [RHOA].
  NGEF inhibits RAC1/RAC2/RAC3 and CDC42.
  RASA1 inhibits HRAS/KRAS/NRAS.
  HRAS/KRAS/NRAS indirectly activates MAPK1/MAPK3/101541587 [ERK].
  ABL1 activates ENAH.
  EFNB1/EFNB2/EFNB3 activates NCK2 and EPHB1 group (EPHB1, EPHB2, EPHB3, EPHB4, EPHB6).
  EFNB1/EFNB2/EFNB3 binds RGS3.
  RGS3 inhibits GNAI2 group (GNAI2, GNAI3, GNAI1, 101545200 [GNAI]).
  NCK2 activates PTK2.
  EPHB1 group activates ABL1, RASA1 and NGEF.
  CXCL12 activates CXCR4.
  CXCR4 activates GNAI2 group.
  SLIT1 activates ROBO2 and ROBO1.
  ROBO1 activates SRGAP3/SRGAP1/SRGAP2 and the complex of NCK2 + PAK1 group.
  The complex of NCK2 + PAK1 group activates RAC1/RAC2/RAC3.
  SRGAP3/SRGAP1/SRGAP2 inhibits CDC42.
  ROBO2 activates SRGAP3/SRGAP1/SRGAP2 and the complex of NCK2 + PAK1 group.
  SLIT2 activates ROBO2 and ROBO1.
  ROBO3 inhibits ROBO1.
  ABL1 activates ENAH, ROBO2 and ROBO1 by phosphorylation.
  PAK1 group binds NCK2.
  SEMA3B group (SEMA3B, SEMA3F, SEMA3C, SEMA3E, SEMA3A, SEMA3D, SEMA3G) activates NRP1.
  L1CAM activates NRP1.
  FES activates PLXNA3 group (PLXNA3, PLXNA1, PLXNA2, PLXNA4) and the complex of DPYSL2 + DPYSL5 by phosphorylation.
  PLXNA3 group activates RAC1/RAC2/RAC3.
  PLXNA3 group binds RND1 and NRP1.
  PAK1 group activates LIMK1/LIMK2 by phosphorylation.
  LIMK1/LIMK2 inhibits CFL1/CFL2 by phosphorylation.
  RND1 inhibits RHOA/101557527 [RHOA].
  FYN activates PLXNA3 group and CDK5 by phosphorylation.
  CDK5 activates DPYSL2 by phosphorylation.
  RHOD inhibits RND1.
  RHOD binds PLXNA3 group.
  DPYSL5 binds DPYSL2.
  GSK3B activates DPYSL2 by phosphorylation.
  SEMA4C group (SEMA4C, SEMA4A, SEMA4G, SEMA4B, SEMA4F, SEMA4D) activates PLXNB3/PLXNB1/PLXNB2.
  PLXNB3/PLXNB1/PLXNB2 inhibits RAC1/RAC2/RAC3 and RRAS.
  PLXNB3/PLXNB1/PLXNB2 binds MET, RND1 and ARHGEF12.
  RRAS activates RHOA/101557527 [RHOA].
  RHOA/101557527 [RHOA] indirectly activates RAF1.
  ARHGEF12 activates RHOA/101557527 [RHOA].
  RND1 activates RHOA/101557527 [RHOA].
  SEMA7A activates PLXNC1 and ITGB1.
  ITGB1 indirectly activates PTK2.
  PTK2 indirectly activates MAPK1/MAPK3/101541587 [ERK].
  SHH activates PTCH1 and BOC.
  PTCH1 activates SMO.
  SMO activates PRKCA.
  SMO indirectly activates Calcium cation.
  Calcium cation activates PRKCA.
  PRKCA activates ILK by phosphorylation.
  BOC activates SMO.
  SMO indirectly activates FYN/SRC by phosphorylation.
  WNT5A/WNT5B activates FZD3 and RYK.
  RYK indirectly activates Calcium cation.
  Calcium cation activates CAMK2G group (CAMK2G, CAMK2A, CAMK2B, CAMK2D).
  FZD3 indirectly activates Calcium cation.
  WNT4 activates FZD3.
  FZD3 indirectly activates PIK3CB group (PIK3CB, PIK3CD, PIK3CA, PIK3R2, PIK3R1, PIK3R3).
  PIK3CB group indirectly activates PDPK1/101538779 [PDPK1].
  PDPK1/101538779 [PDPK1] indirectly activates the complex of PRKCZ + PARD6A/PARD6G/PARD6B + PARD3.
  The complex of PRKCZ + PARD6A/PARD6G/PARD6B + PARD3 inhibits GSK3B by phosphorylation.
  The complex of BMP7 + GDF7 activates the complex of BMPR1B + BMPR2.
  The complex of BMPR1B + BMPR2 activates LIMK1.
  LIMK1 inhibits CFL1/CFL2 by phosphorylation.
  TRPC1 group (TRPC1, TRPC3, TRPC4, TRPC5, TRPC6) activates BMPR2.
  PPP3CA group activates SSH1/SSH2/SSH3.
  SSH1/SSH2/SSH3 activates CFL1/CFL2 by dephosphorylation.
  PARD3 binds the complex of PRKCZ + PARD6A/PARD6G/PARD6B.

Genes:
  WNT4 (101541062): protein Wnt-4 [K00408]
  WNT5A (101544811): protein Wnt-5a isoform X1 [K00444]
  WNT5B (101545125): protein Wnt-5b [K00444]
  PIK3CB (101542917): phosphatidylinositol 4,5-bisphosphate 3-kinase catalytic subunit beta isoform isoform X1 [K00922; EC 2.7.1.153]
  PIK3CD (101548304): phosphatidylinositol 4,5-bisphosphate 3-kinase catalytic subunit delta isoform [K00922; EC 2.7.1.153]
  PIK3CA (101556597): phosphatidylinositol 4,5-bisphosphate 3-kinase catalytic subunit alpha isoform [K00922; EC 2.7.1.153]
  PLCG1 (101545860): 1-phosphatidylinositol 4,5-bisphosphate phosphodiesterase gamma-1 isoform X2 [K01116; EC 3.1.4.11]
  CDK5 (101557659): cyclin-dependent-like kinase 5 isoform X1 [K02090; EC 2.7.11.22]
  FZD3 (101556188): frizzled-3 [K02329]
  PIK3R2 (101540938): phosphatidylinositol 3-kinase regulatory subunit beta [K02649]
  PIK3R1 (101541868): phosphatidylinositol 3-kinase regulatory subunit alpha isoform X1 [K02649]
  PIK3R3 (101547106): phosphatidylinositol 3-kinase regulatory subunit gamma isoform X1 [K02649]
  PRKCA (101551961): protein kinase C alpha type [K02677; EC 2.7.11.13]
  HRAS (101546777): GTPase HRas [K02833]
  GSK3B (101536841): glycogen synthase kinase-3 beta isoform X1 [K03083; EC 2.7.11.26]
  CXCR4 (101547089): C-X-C chemokine receptor type 4 [K04189]
  PARD3 (101553504): partitioning defective 3 homolog isoform X1 [K04237]
  PPP3CA (101555223): serine/threonine-protein phosphatase 2B catalytic subunit alpha isoform [K04348; EC 3.1.3.16]
  PPP3CB (101557366): serine/threonine-protein phosphatase 2B catalytic subunit beta isoform isoform X1 [K04348; EC 3.1.3.16]
  PPP3CC (101558512): serine/threonine-protein phosphatase 2B catalytic subunit gamma isoform [K04348; EC 3.1.3.16]
  RASA1 (101551317): ras GTPase-activating protein 1 [K04352]
  RAF1 (101545329): RAF proto-oncogene serine/threonine-protein kinase isoform X1 [K04366; EC 2.7.11.1]
  101541587: mitogen-activated protein kinase 1-like [K04371; EC 2.7.11.24]
  MAPK1 (101545848): mitogen-activated protein kinase 1 isoform X1 [K04371; EC 2.7.11.24]
  MAPK3 (101559341): mitogen-activated protein kinase 3 isoform X1 [K04371; EC 2.7.11.24]
  RAC1 (101557373): ras-related C3 botulinum toxin substrate 1 [K04392]
  CDC42 (101540617): cell division control protein 42 homolog isoform X1 [K04393]
  PAK1 (101546136): serine/threonine-protein kinase PAK 1 [K04409; EC 2.7.11.1]
  PAK2 (101551454): serine/threonine-protein kinase PAK 2 [K04410; EC 2.7.11.1]
  RHOA (101544191): transforming protein RhoA [K04513]
  101557527: LOW QUALITY PROTEIN: transforming protein RhoA-like [K04513]
  ROCK1 (101540987): rho-associated protein kinase 1 [K04514; EC 2.7.11.39]
  CAMK2G (101542258): calcium/calmodulin-dependent protein kinase type II subunit gamma [K04515; EC 2.7.11.17]
  CAMK2A (101545625): calcium/calmodulin-dependent protein kinase type II subunit alpha isoform X1 [K04515; EC 2.7.11.17]
  CAMK2B (101549665): calcium/calmodulin-dependent protein kinase type II subunit beta isoform X1 [K04515; EC 2.7.11.17]
  CAMK2D (101549827): calcium/calmodulin-dependent protein kinase type II subunit delta isoform X1 [K04515; EC 2.7.11.17]
  GNAI2 (101538556): guanine nucleotide-binding protein G(i) subunit alpha-2 [K04630]
  GNAI3 (101544375): guanine nucleotide-binding protein G(k) subunit alpha [K04630]
  101545200: guanine nucleotide-binding protein G(i) subunit alpha-like [K04630]
  GNAI1 (101545636): guanine nucleotide-binding protein G(i) subunit alpha-1 [K04630]
  BMPR2 (101543447): bone morphogenetic protein receptor type-2 [K04671; EC 2.7.11.30]
  TRPC1 (101540974): short transient receptor potential channel 1 [K04964]
  TRPC3 (101554384): transient receptor potential cation channel subfamily C member 3 [K04966]
  TRPC4 (101553557): transient receptor potential cation channel subfamily C member 4 [K04967]
  TRPC5 (101557785): transient receptor potential cation channel subfamily C member 5 [K04968]
  TRPC6 (101546960): transient receptor potential cation channel subfamily C member 6 [K04969]
  MET (101552331): hepatocyte growth factor receptor isoform X1 [K05099; EC 2.7.10.1]
  EPHA1 (101556617): Eph receptor A1 [K05102; EC 2.7.10.1]
  EPHA2 (101552255): ephrin type-A receptor 2 [K05103; EC 2.7.10.1]
  EPHA3 (101547304): Eph receptor A3 [K05104; EC 2.7.10.1]
  EPHA4 (101549497): Eph receptor A4 [K05105; EC 2.7.10.1]
  EPHA5 (101544644): Eph receptor A5 [K05106; EC 2.7.10.1]
  EPHA6 (101548568): Eph receptor A6 [K05107; EC 2.7.10.1]
  EPHA7 (101546879): EphA7 [K05108; EC 2.7.10.1]
  EPHA8 (101549167): Eph receptor A8 [K05109; EC 2.7.10.1]
  EPHB1 (101547748): Eph receptor B1 [K05110; EC 2.7.10.1]
  EPHB2 (101541851): Eph receptor B2 [K05111; EC 2.7.10.1]
  EPHB3 (101545119): Eph receptor B3 [K05112; EC 2.7.10.1]
  EPHB4 (101555932): Eph receptor B4 [K05113; EC 2.7.10.1]
  EPHB6 (101537195): Eph receptor B6 [K05114; EC 2.7.10.1]
  RYK (101554987): RYK receptor-like tyrosine kinase [K05128; EC 2.7.10.1]
  EFNA5 (101539275): ephrin-A5 [K05462]
  EFNA3 (101555056): ephrin-A [K05462]
  EFNA1 (101557916): ephrin-A1 [K05462]
  EFNA2 (101558531): ephrin-A2 [K05462]
  EFNB1 (101547174): ephrin-B1 [K05463]
  EFNB2 (101552203): ephrin-B2 [K05463]
  EFNB3 (101557779): ephrin-B3 [K05463]
  FYN (101538710): tyrosine-protein kinase Fyn isoform X1 [K05703; EC 2.7.10.2]
  SRC (101559065): proto-oncogene tyrosine-protein kinase Src isoform X2 [K05704; EC 2.7.10.2]
  ITGB1 (101540720): integrin beta-1 [K05719]
  PTK2 (101540332): focal adhesion kinase 1 [K05725; EC 2.7.10.2]
  PAK3 (101559038): serine/threonine-protein kinase PAK 3 isoform X1 [K05733; EC 2.7.11.1]
  PAK4 (101549928): serine/threonine-protein kinase PAK 4 isoform X1 [K05734; EC 2.7.11.1]
  PAK6 (101550952): serine/threonine-protein kinase PAK 6 [K05735; EC 2.7.11.1]
  PAK5 (101546118): serine/threonine-protein kinase PAK 7 [K05736; EC 2.7.11.1]
  LIMK1 (101547021): LIM domain kinase 1 [K05743; EC 2.7.11.1]
  LIMK2 (101538827): LIM domain kinase 2 isoform X1 [K05744; EC 2.7.11.1]
  ENAH (101544148): protein enabled homolog isoform X1 [K05746]
  CFL1 (101539096): cofilin-1 [K05765]
  CFL2 (101555559): cofilin-2 [K05765]
  SSH1 (101545514): protein phosphatase Slingshot homolog 1 [K05766; EC 3.1.3.16, 3.1.3.48]
  SSH2 (101547396): protein phosphatase Slingshot homolog 2 [K05766; EC 3.1.3.16, 3.1.3.48]
  SSH3 (101551604): protein phosphatase Slingshot homolog 3 [K05766; EC 3.1.3.16, 3.1.3.48]
  PLCG2 (101554088): LOW QUALITY PROTEIN: 1-phosphatidylinositol 4,5-bisphosphate phosphodiesterase gamma-2 [K05859; EC 3.1.4.11]
  PARD6A (101552852): partitioning defective 6 homolog alpha isoform X1 [K06093]
  PARD6G (101553237): partitioning defective 6 homolog gamma [K06093]
  PARD6B (101554517): partitioning defective 6 homolog beta [K06093]
  PTCH1 (101552783): protein patched homolog 1 [K06225]
  SMO (101540551): smoothened homolog [K06226]
  PPP3R2 (101541742): calcineurin subunit B type 2 [K06268]
  PPP3R1 (101556800): calcineurin subunit B type 1 [K06268]
  ILK (101542545): integrin-linked kinase [K06272; EC 2.7.11.1]
  101538779: 3-phosphoinositide-dependent protein kinase 1-like [K06276; EC 2.7.11.1]
  PDPK1 (101540891): 3-phosphoinositide-dependent protein kinase 1 [K06276; EC 2.7.11.1]
  SEMA4C (101540556): semaphorin-4C [K06521]
  SEMA4A (101541122): semaphorin-4A [K06521]
  SEMA4G (101543151): semaphorin-4G [K06521]
  SEMA4B (101545087): semaphorin-4B [K06521]
  SEMA4F (101546730): semaphorin-4F isoform X1 [K06521]
  SEMA4D (101550995): semaphorin-4D [K06521]
  SEMA7A (101550342): semaphorin-7A [K06529]
  L1CAM (101540469): neural cell adhesion molecule L1 isoform X3 [K06550]
  PLXNC1 (101556856): plexin-C1 [K06572]
  ABL1 (101539877): tyrosine-protein kinase ABL1 [K06619; EC 2.7.10.2]
  NRP1 (101552702): neuropilin-1 isoform X1 [K06724]
  ROBO1 (101543379): roundabout, axon guidance receptor 1 [K06753]
  ROBO2 (101555104): roundabout homolog 2 [K06754]
  ROBO3 (101549005): roundabout, axon guidance receptor 3 [K06755]
  DCC (101552747): netrin receptor DCC [K06765]
  NEO1 (101546905): neogenin [K06766]
  PLXNA3 (101537816): plexin A [K06820]
  PLXNA1 (101550485): plexin A [K06820]
  PLXNA2 (101551950): plexin A [K06820]
  PLXNA4 (101558866): plexin A [K06820]
  PLXNB3 (101549451): plexin B [K06821]
  PLXNB1 (101550259): plexin B [K06821]
  PLXNB2 (101554315): plexin B [K06821]
  SLIT1 (101544196): slit 1 [K06838]
  SLIT2 (101555316): slit 2 [K06839]
  SEMA3B (101538121): semaphorin 3 [K06840]
  SEMA3F (101539358): semaphorin 3 [K06840]
  SEMA3C (101546690): semaphorin 3 [K06840]
  SEMA3E (101547644): semaphorin 3 [K06840]
  SEMA3A (101547919): semaphorin 3 [K06840]
  SEMA3D (101548189): semaphorin 3 [K06840]
  SEMA3G (101551059): semaphorin 3 [K06840]
  SEMA5B (101552356): semaphorin 5 [K06841]
  SEMA5A (101558415): semaphorin 5 [K06841]
  SEMA6C (101545443): semaphorin 6 [K06842]
  SEMA6D (101547320): semaphorin 6 [K06842]
  SEMA6B (101553295): semaphorin 6 [K06842]
  SEMA6A (101559442): semaphorin 6 [K06842]
  NTN1 (101551202): netrin 1 [K06843]
  NTN3 (101559208): netrin 3 [K06844]
  NTN4 (101548369): netrin 4 [K06845]
  PTPN11 (101552022): tyrosine-protein phosphatase non-receptor type 11 [K07293; EC 3.1.3.48]
  101556236: tyrosine-protein phosphatase non-receptor type 11 [K07293; EC 3.1.3.48]
  NCK1 (101545556): NCK adaptor protein 1 [K07365]
  ABLIM3 (101537604): actin-binding LIM protein [K07520]
  ABLIM1 (101545161): actin-binding LIM protein [K07520]
  ABLIM2 (101557095): actin-binding LIM protein [K07520]
  UNC5A (101540221): netrin receptor unc-5 [K07521]
  UNC5C (101540585): netrin receptor unc-5 [K07521]
  UNC5B (101546230): netrin receptor unc-5 [K07521]
  UNC5D (101548220): netrin receptor unc-5 [K07521]
  NTNG1 (101541024): netrin-G1 [K07522]
  LRRC4C (101544255): netrin-G1 ligand [K07523]
  RGS3 (101541401): regulator of G-protein signalling 3 [K07524]
  NGEF (101557259): ephexin-1 [K07525]
  SRGAP3 (101541278): LOW QUALITY PROTEIN: SLIT-ROBO Rho GTPase-activating protein 3 [K07526]
  SRGAP1 (101541580): SLIT-ROBO Rho GTPase-activating protein 1 isoform X1 [K07526]
  SRGAP2 (101542319): SLIT-ROBO Rho GTPase-activating protein 2 isoform X1 [K07526]
  FES (101540245): tyrosine-protein kinase Fes/Fps isoform X1 [K07527; EC 2.7.10.2]
  DPYSL2 (101541207): dihydropyrimidinase-related protein 2 isoform X1 [K07528]
  DPYSL5 (101545528): dihydropyrimidinase-related protein 5 [K07529]
  RHOD (101551334): rho-related GTP-binding protein RhoD [K07530]
  RND1 (101558366): rho-related GTP-binding protein Rho6 [K07531]
  ARHGEF12 (101550666): rho guanine nucleotide exchange factor 12 [K07532]
  KRAS (101557531): GTPase KRas isoform X1 [K07827]
  NRAS (101559343): GTPase NRas [K07828]
  RRAS (101546930): ras-related protein R-Ras [K07829]
  RAC2 (101555118): ras-related C3 botulinum toxin substrate 2 [K07860]
  RAC3 (101553997): ras-related C3 botulinum toxin substrate 3 [K07861]
  CXCL12 (101548656): stromal cell-derived factor 1 isoform X2 [K10031]
  SHH (101553644): sonic hedgehog protein [K11988]
  MYL9 (101539003): myosin regulatory light polypeptide 9 isoform X1 [K12755]
  101537367: myosin regulatory light chain 12B isoform X1 [K12757]
  101537980: myosin regulatory light polypeptide 9 isoform X1 [K12757]
  BMPR1B (101539626): bone morphogenetic protein receptor type-1B [K13578; EC 2.7.11.30]
  LRRC4 (101544874): netrin-G2 ligand [K16351]
  NTNG2 (101558263): netrin-G2 [K16359]
  BMP7 (101540691): bone morphogenetic protein 7 [K16621]
  NFATC2 (101555053): nuclear factor of activated T-cells, cytoplasmic 2 [K17332]
  NFATC3 (101549236): nuclear factor of activated T-cells, cytoplasmic 3 isoform X1 [K17333]
  NFATC4 (101538630): nuclear factor of activated T-cells, cytoplasmic 4 isoform X1 [K17334]
  ROCK2 (101539253): rho-associated protein kinase 2 [K17388; EC 2.7.11.39]
  PRKCZ (101557147): protein kinase C zeta type [K18952; EC 2.7.11.13]
  NCK2 (101553982): NCK adaptor protein 2 [K19862]
  GDF7 (101550764): growth/differentiation factor 7 [K20013]
  BOC (101544679): brother of CDO [K20020]
  RGMA (101547987): repulsive guidance molecule A [K23096]
